Valine Biosynthesis (SMP0394351, PW404504)

Organism: Parabacteroides johnsonii DSM 18315
Category: Metabolite Pathway / Metabolic
Propagated by homology from SMP0000832

Summary
The pathway of valine biosynthesis starts with pyruvic acid interacting with a hydrogen ion through a acetolactate synthase / acetohydroxybutanoate synthase or a acetohydroxybutanoate synthase / acetolactate synthase resulting in the release of carbon dioxide and (S)-2-acetolactate. The latter compound then interacts with a hydrogen ion through an NADPH driven acetohydroxy acid isomeroreductase resulting in the release of a NADP and an (R) 2,3-dihydroxy-3-methylvalerate. The latter compound is then dehydrated by a dihydroxy acid dehydratase resulting in the release of water and isovaleric acid. Isovaleric acid interacts with an L-glutamic acid through a Valine Transaminase resulting in a oxoglutaric acid and an L-valine. L-valine is then transported into the periplasmic space through a L-valine efflux transporter.

Reactions among these elements
1. 2 Pyruvic acid => (S)-2-Acetolactate + Carbon dioxide; catalysed by acetolactate synthase

Proteins
Transporter; Ketol-acid reductoisomerase; Pyruvate dehydrogenase

Genes in the diagram
PRABACTJOHN_00697, PRABACTJOHN_01236, ilvN, ilvE, ilvC, PRABACTJOHN_03036

Compounds and other labels in the diagram
(R)-2,3-Dihydroxy-isovalerate; (S)-2-Acetolactate; Carbon dioxide; Hydrogen Ion; Isovaleric acid; L-Glutamic acid; L-Valine; NADP; NADPH; Oxoglutaric acid; Protein; Pyruvic acid; Water